Multi-process regulation > phosphatidylinositol and inositol phosphate system > biosynthesis > phosphatidylinositol kinase activities > phosphatidylinositol 4-kinase activities
Brachypodium distachyon, MapMan bin assignment (PLAZA 5.0)

Identifier: 27.5.1.4.2
Parent bin: Multi-process regulation > phosphatidylinositol and inositol phosphate system > biosynthesis > phosphatidylinositol kinase activities
Child terms with annotated genes: Multi-process regulation > phosphatidylinositol and inositol phosphate system > biosynthesis > phosphatidylinositol kinase activities > phosphatidylinositol 4-kinase activities > phosphatidylinositol 4-kinase (PI4K-alpha) (1); Multi-process regulation > phosphatidylinositol and inositol phosphate system > biosynthesis > phosphatidylinositol kinase activities > phosphatidylinositol 4-kinase activities > phosphatidylinositol 4-kinase (PI4K-beta) (1); Multi-process regulation > phosphatidylinositol and inositol phosphate system > biosynthesis > phosphatidylinositol kinase activities > phosphatidylinositol 4-kinase activities > phosphatidylinositol 4-kinase (PI4K-gamma) (6)

Multi-process regulation > phosphatidylinositol and inositol phosphate system > biosynthesis > phosphatidylinositol kinase activities > phosphatidylinositol 4-kinase activities > phosphatidylinositol 4-kinase (PI4K-alpha) (1):
LOC100834445

Multi-process regulation > phosphatidylinositol and inositol phosphate system > biosynthesis > phosphatidylinositol kinase activities > phosphatidylinositol 4-kinase activities > phosphatidylinositol 4-kinase (PI4K-beta) (1):
LOC100842385

Multi-process regulation > phosphatidylinositol and inositol phosphate system > biosynthesis > phosphatidylinositol kinase activities > phosphatidylinositol 4-kinase activities > phosphatidylinositol 4-kinase (PI4K-gamma) (6):
- LOC100821019 (phosphatidylinositol 4-kinase gamma 4)
- LOC100826575 (phosphatidylinositol 4-kinase gamma 6)
- LOC100827052 (phosphatidylinositol 4-kinase gamma 8)
- LOC100828473 (phosphatidylinositol 4-kinase gamma 5)
- LOC100835073 (phosphatidylinositol 4-kinase gamma 6)
- LOC100836814 (phosphatidylinositol 4-kinase gamma 5)
